XMP biosynthesis via de novo pathway in Staphylococcus rostri

Class: Purine metabolism. Proteins placed by automatic annotation (unreviewed entries).

Sub-pathway: XMP from IMP
Step 1 of 1: IMP dehydrogenase (EC 1.1.1.205). Genes: guaB (CD122_00140, A0A2K3YXV5)
  IMP + NAD(+) + H2O = XMP + NADH + H(+) [RHEA:11708]
